MapMan bin: Protein biosynthesis > ribosome biogenesis > small ribosomal subunit (SSU) > SSU processome > pre-40S ribosomal subunit nuclear export > export factor (Ltv1)
Species: Sorghum bicolor
Database: MapMan bin assignment (PLAZA 5.0)
Identifier: 17.1.3.2.2.1
Parent bin: Protein biosynthesis > ribosome biogenesis > small ribosomal subunit (SSU) > SSU processome > pre-40S ribosomal subunit nuclear export

Genes assigned to this bin (2):
- LOC8079378 (uncharacterized LOC8079378)
- LOC8082596 (protein LTV1 homolog)
